N-acetylneuraminate degradation in Segatella hominis

Class: Amino-sugar metabolism. Proteins placed by automatic annotation (unreviewed entries).

Sub-pathway: D-fructose 6-phosphate from N-acetylneuraminate
Step 5 of 5: glucosamine-6-phosphate deaminase (EC 3.5.99.6). Genes: nagB (EXN75_07295, A0A4Y8VMX6)
  alpha-D-glucosamine 6-phosphate + H2O = beta-D-fructose 6-phosphate + NH4(+) [RHEA:12172]
